D-alanine biosynthesis in Bifidobacterium cebidarum

Class: Amino-acid biosynthesis. Proteins placed by automatic annotation (unreviewed entries).

Sub-pathway: D-alanine from L-alanine
Step 1 of 1: alanine racemase (EC 5.1.1.1). Genes: F7D08_1476 (A0A6I1G8G9)
  L-alanine = D-alanine [RHEA:20249]
